Target: A0A8I6AH77
Organism: Rattus norvegicus (translated from human by orthology)
Evidence: text mining, prediction, high-throughput screens or automatic expansion of pathway diagrams; not curated as such by hand
Identifier: A0A8I6AH77

Text-mined or predicted regulation:
Transcription factors without a cited paper, each regulates transcription of A0A8I6AH77: A0A8I5ZMQ8, Foxa1 [PAZAR, DoRothEA confidence D]